One subsystem of AGORA2 Ruminococcus faecis ERR1022432, a genome-scale metabolic model of Ruminococcus faecis ERR1022432, version 2.01: 11 reactions and 21 genes.

- ATP + 5-Phospho-alpha-D-ribose 1-diphosphate => Diphosphate + 1-(5-Phosphoribosyl)-ATP in the cytosol. ATP phosphoribosyltransferase (EC 2.4.2.17), encoded by (ERR1022432.contigs.RAST.CDS.6614 or ERR1022432.contigs.RAST.CDS.2929) or ((ERR1022432.contigs.RAST.CDS.2930 or ERR1022432.contigs.RAST.CDS.6613) and unknown gene).
- H2O + 1-(5-Phosphoribosyl)-ATP => H+ + Diphosphate + 1-(5-Phosphoribosyl)-AMP in the cytosol. phosphoribosyl-ATP pyrophosphatase (EC 3.6.1.31), encoded by (ERR1022432.contigs.RAST.CDS.6617 or ERR1022432.contigs.RAST.CDS.2926) and (ERR1022432.contigs.RAST.CDS.6617 or ERR1022432.contigs.RAST.CDS.2926).
- H2O + 1-(5-Phosphoribosyl)-AMP => 1-(5-Phosphoribosyl)-5-[(5-phosphoribosylamino)methylideneamino]imidazole-4-carboxamide in the cytosol. phosphoribosyl-AMP cyclohydrolase (EC 3.5.4.19), encoded by (ERR1022432.contigs.RAST.CDS.6617 or ERR1022432.contigs.RAST.CDS.2926) and (ERR1022432.contigs.RAST.CDS.2926 or ERR1022432.contigs.RAST.CDS.6617).
- 1-(5-Phosphoribosyl)-5-[(5-phosphoribosylamino)methylideneamino]imidazole-4-carboxamide <=> 5-[(5-phospho-1-deoxyribulos-1-ylamino)methylideneamino]-1-(5-phosphoribosyl)imidazole-4-carboxamide in the cytosol. 1-(5-phosphoribosyl)-5-[(5-phosphoribosylamino)methylideneamino)imidazole-4-carboxamide isomerase (EC 5.3.1.16), encoded by ERR1022432.contigs.RAST.CDS.866 or ERR1022432.contigs.RAST.CDS.2926 or ERR1022432.contigs.RAST.CDS.6617 or ERR1022432.contigs.RAST.CDS.2045.
- L-glutamine + 5-[(5-phospho-1-deoxyribulos-1-ylamino)methylideneamino]-1-(5-phosphoribosyl)imidazole-4-carboxamide => 5-Amino-1-(5-Phospho-D-ribosyl)imidazole-4-carboxamide + D-erythro-1-(Imidazol-4-yl)glycerol 3-phosphate + L-glutamate + H+ in the cytosol. Imidazole-glycerol-3-phosphate synthase (EC 2.4.2.-), encoded by (ERR1022432.contigs.RAST.CDS.5919 or ERR1022432.contigs.RAST.CDS.5943) and (ERR1022432.contigs.RAST.CDS.399 or ERR1022432.contigs.RAST.CDS.5918).
- D-erythro-1-(Imidazol-4-yl)glycerol 3-phosphate => H2O + 3-(Imidazol-4-yl)-2-oxopropyl phosphate in the cytosol. imidazoleglycerol-phosphate dehydratase (EC 4.2.1.19), encoded by ERR1022432.contigs.RAST.CDS.6616 or ERR1022432.contigs.RAST.CDS.2927.
- 2-Oxoglutarate + L-Histidinol phosphate <=> L-glutamate + 3-(Imidazol-4-yl)-2-oxopropyl phosphate in the cytosol. Histidinol-phosphate aminotransferase (EC 2.6.1.9), encoded by unknown gene and (ERR1022432.contigs.RAST.CDS.3496 or ERR1022432.contigs.RAST.CDS.5582).
- H2O + L-Histidinol phosphate => L-Histidinol + phosphate in the cytosol. histidinol-phosphatase (EC 3.1.3.15), encoded by ERR1022432.contigs.RAST.CDS.4242 or ERR1022432.contigs.RAST.CDS.3000.
- L-Histidinol + NAD+ <=> H+ + L-Histidinal + NADH in the cytosol. L-histidinol:NAD+ oxidoreductase, encoded by ERR1022432.contigs.RAST.CDS.2928 or ERR1022432.contigs.RAST.CDS.6615.
- H2O + L-Histidinal + NAD+ => 2 H+ + L-histidine + NADH in the cytosol. L-histidinal:NAD+ oxidoreductase, encoded by ERR1022432.contigs.RAST.CDS.2928 or ERR1022432.contigs.RAST.CDS.6615.
- H2O + imidazole-4-acetaldehyde + NAD+ => 2 H+ + imidazol-4-ylacetate + NADH in the cytosol. Imidazole Acetaldeyde Dehydrogenase (EC 1.2.1.3), encoded by ERR1022432.contigs.RAST.CDS.2675.

Genes: ERR1022432.contigs.RAST.CDS.6614, ERR1022432.contigs.RAST.CDS.2929, ERR1022432.contigs.RAST.CDS.2930, ERR1022432.contigs.RAST.CDS.6613, ERR1022432.contigs.RAST.CDS.2928, ERR1022432.contigs.RAST.CDS.6615, ERR1022432.contigs.RAST.CDS.4242, ERR1022432.contigs.RAST.CDS.3000, ERR1022432.contigs.RAST.CDS.3496, ERR1022432.contigs.RAST.CDS.5582, ERR1022432.contigs.RAST.CDS.5919, ERR1022432.contigs.RAST.CDS.5943, ERR1022432.contigs.RAST.CDS.399, ERR1022432.contigs.RAST.CDS.5918, ERR1022432.contigs.RAST.CDS.6616, ERR1022432.contigs.RAST.CDS.2927, ERR1022432.contigs.RAST.CDS.2675, ERR1022432.contigs.RAST.CDS.6617, ERR1022432.contigs.RAST.CDS.2926, ERR1022432.contigs.RAST.CDS.866, ERR1022432.contigs.RAST.CDS.2045

Subsystem: Histidine metabolism